Enzyme classification > EC_5 isomerases > EC_5.5 intramolecular lyase
Sequoiadendron giganteum, MapMan bin assignment (PLAZA 5.0)

Identifier: 50.5.5
Parent bin: Enzyme classification > EC_5 isomerases

Genes assigned to this bin (1):
- SEGI_09768
